Organism: Rattus norvegicus (translated from human by orthology)
Evidence: text mining, prediction, high-throughput screens or automatic expansion of pathway diagrams; not curated as such by hand

Text-mined or predicted regulation:
A6HC66 regulates transcription of [this gene product] [HTRIdb, PAZAR, DoRothEA confidence D; PMID 19828020]
Transcription factors without a cited paper, each regulates transcription of [this gene product]: A0A8I5ZMQ8 [ARACNe-GTEx, PAZAR, DoRothEA confidence D]; Ets1, Fos, Foxa1, Gata2, Gata3, Hnf4a, Tfap2c [PAZAR, DoRothEA confidence D]

Target: Leo1
Identifier: Q641X2
Protein name: RNA polymerase-associated protein LEO1